Isoleucine, leucine, valine biosynthesis in Candidatus Jettenia caeni

Genome GCA_030583625.1 (Planctomycetota); 9 of 11 orthologous groups present.

- IlvB, Acetolactate synthase large subunit (COG0028; EC 2.2.1.6): QY317_00315 (WKZ15750.1, 557 aa)
  2 pyruvate + H(+) = (2S)-2-acetolactate + CO2
- IlvH, Acetolactate synthase small subunit (COG0440; EC 2.2.1.6): QY317_15230 (WKZ15247.1, 159 aa)
  2 pyruvate + H(+) = (2S)-2-acetolactate + CO2
- IlvC, Ketol-acid reductoisomerase (COG0059; EC 1.1.1.86): QY317_15225 (WKZ15246.1, 333 aa)
  (1) (2R)-2,3-dihydroxy-3-methylbutanoate + NADP(+) = (2S)-2-acetolactate + NADPH + H(+). (2) (2R,3R)-2,3-dihydroxy-3-methylpentanoate + NADP(+) = (S)-2-ethyl-2-hydroxy-3-oxobutanoate + NADPH + H(+)
- IlvD, Dihydroxyacid dehydratase (COG0129; EC 4.2.1.9): QY317_05290 (WKZ16722.1, 552 aa)
  (2R)-2,3-dihydroxy-3-methylbutanoate = 3-methyl-2-oxobutanoate + H2O
- LeuA, Isopropylmalate synthase (COG0119; EC 2.3.3.13): QY317_12000 (WKZ14620.1, 524 aa), QY317_15430 (WKZ15287.1, 510 aa), QY317_16835 (WKZ15561.1, 460 aa)
  3-methyl-2-oxobutanoate + acetyl-CoA + H2O = (2S)-2-isopropylmalate + CoA + H(+)
- LeuC, 3-isopropylmalate dehydratase large subunit (COG0065; EC 4.2.1.33): QY317_05880 (WKZ16838.1, 422 aa)
  (2R,3S)-3-isopropylmalate = (2S)-2-isopropylmalate
- LeuD, 3-isopropylmalate dehydratase small subunit (COG0066; EC 4.2.1.33): QY317_05890 (WKZ16840.1, 167 aa)
  (2R,3S)-3-isopropylmalate = (2S)-2-isopropylmalate
- IlvE, Branched-chain amino acid aminotransferase (COG0115; EC 2.6.1.42): QY317_08905 (WKZ14027.1, 283 aa), QY317_15340 (WKZ15269.1, 287 aa)
  L-leucine + 2-oxoglutarate = 4-methyl-2-oxopentanoate + L-glutamate
- AspB, Alanine aminotransferase (COG0436; EC 2.6.1.2): QY317_03690 (WKZ16410.1, 395 aa), QY317_07840 (WKZ17217.1, 395 aa), QY317_09850 (WKZ14211.1, 392 aa), QY317_11210 (WKZ14472.1, 365 aa), QY317_15375 (WKZ15276.1, 395 aa)
  L-alanine + 2-oxoglutarate = pyruvate + L-glutamate
Not found in this genome: IlvA (COG1171), TyrB (COG1448)
